Pathway: Caffeine metabolism - Rhincodon typus (whale shark)
KEGG pathway rtp00232
Organism: Rhincodon typus (whale shark) (Eukaryotes > Animals > other Vertebrates > Cartilaginous fishes)
The steps and any description are KEGG's general ones. This genome's genes are matched to them by orthology.
Class: Metabolism > Biosynthesis of other secondary metabolites

## Reactions
- 1-Methylxanthine => 1-Methyluric acid. 1-Methylxanthine + H2O + Oxygen <=> 1-Methyluric acid + Hydrogen peroxide (R07942, EC 1.17.3.2). Catalysed by xanthine dehydrogenase/oxidase: 109930681.
- 1,3,7-Trimethyluric acid => 3,6,8-Trimethylallantoin. 1,3,7-Trimethyluric acid + Oxygen + 2 H2O <=> 3,6,8-Trimethylallantoin + CO2 + Hydrogen peroxide (R07981, EC 1.7.3.3). Catalysed by urate oxidase: uox (109916159).
- 1,7-Dimethylxanthine <=> 5-Acetylamino-6-formylamino-3-methyluracil (R07940, EC 2.3.1.5). Catalysed by arylamine N-acetyltransferase: 109923912.
- 1,7-Dimethylxanthine => 1,7-Dimethyluric acid. 1,7-Dimethylxanthine + Oxygen + H2O <=> 1,7-Dimethyluric acid + Hydrogen peroxide (R07977, EC 1.17.3.2). Catalysed by xanthine dehydrogenase/oxidase: 109930681.
- Theobromine => 3,7-Dimethyluric acid. Theobromine + H2O + Oxygen <=> 3,7-Dimethyluric acid + Hydrogen peroxide (R07978, EC 1.17.3.2). Catalysed by xanthine dehydrogenase/oxidase: 109930681.
- 7-Methylxanthine => 7-Methyluric acid. 7-Methylxanthine + Oxygen + H2O <=> 7-Methyluric acid + Hydrogen peroxide (R07979, EC 1.17.3.2). Catalysed by xanthine dehydrogenase/oxidase: 109930681.
